Propanoyl-CoA degradation in Qipengyuania algicida

Class: Metabolic intermediate metabolism. Proteins placed by automatic annotation (unreviewed entries).

Sub-pathway: succinyl-CoA from propanoyl-CoA
Step 1 of 3: propionyl-CoA carboxylase (EC 6.4.1.3). Genes: GRI58_10305 (A0A845AF99)
  propanoyl-CoA + hydrogencarbonate + ATP = (S)-methylmalonyl-CoA + ADP + phosphate + H(+) [RHEA:23720]
